Organism: Trichogramma brassicae. Proteins placed by automatic annotation (unreviewed entries).

Other members. Genes: TBRA_LOCUS11369 (A0A6H5IXG1)

Pathway: heparin biosynthesis (glycan metabolism) in Trichogramma brassicae.
